3,4-dihydroxybenzoate biosynthesis in Kluyvera genomosp. 2

Class: Aromatic compound metabolism. Proteins placed by automatic annotation (unreviewed entries).

Sub-pathway: 3,4-dihydroxybenzoate from 3-dehydroquinate
Step 2 of 2: 3-dehydroshikimate dehydratase (EC 4.2.1.118). Genes: C8256_17340 (A0A2T2XYV9)
  3-dehydroshikimate = 3,4-dihydroxybenzoate + H2O [RHEA:24848]
